S-adenosyl-L-methionine cycle II

Organism: Oryza rufipogon
Source: OrufipogonCyc enzyme list, placed on PMN pathways by enzyme name (computationally predicted pathway/genome database)

Reactions in order:
1. ATP + L-methionine + H2O => S-adenosyl-L-methionine + phosphate + diphosphate (EC 2.5.1.6; S-ADENMETSYN-RXN)
   enzyme: methionine adenosyltransferase, encoded by ORUFI01G13240, ORUFI01G14960, ORUFI05G02560
   follows step 4
2. S-adenosyl-L-methionine + a demethylated methyl acceptor => S-adenosyl-L-homocysteine + a methylated methyl acceptor + H+ (EC 2.1.1; RXN-7605)
   no enzyme is linked to this step in the database
3. S-adenosyl-L-homocysteine + H2O => L-homocysteine + adenosine (EC 3.3.1.1; ADENOSYLHOMOCYSTEINASE-RXN)
   enzyme: adenosylhomocysteinase, encoded by ORUFI11G13340
4. 5-methyltetrahydropteroyl tri-L-glutamate + L-homocysteine => tetrahydropteroyl tri-L-glutamate + L-methionine (EC 2.1.1.14; HOMOCYSMET-RXN)
   enzyme: cobalamin-independent homocysteine transmethylase, encoded by ORUFI12G21580

Genes (5): ORUFI01G13240, ORUFI01G14960, ORUFI05G02560, ORUFI11G13340, ORUFI12G21580

Identifier: PWY-5041
Synonyms: activated methyl cycle; SAM cycle
Pathway class: S-adenosyl-L-methionine Biosynthesis
Evidence in the reference record: computational

Summary (from the reference record of this pathway):
About 20% of methionine is used as a building block of proteins, and the rest of the methionine pool is converted to S-adenosyl-L-methionine (SAM) which is a methyl donor used for many cellular transmethylation reactions. Utilization of the methyl group of SAM is coupled by recycling of the homocysteinyl moiety and regeneration of methionine via the S-adenosyl-L-methionine cycle II (SAM cycle), also known as the activated methyl cycle. Within the SAM cycle, upon donating the methyl group, SAM is converted to S-adenosyl-L-homocysteine (SAH). SAH is then hydrolyzed to homocysteine by SAH hydrolase. The SAH hydrolase reaction is reversible and the equilibrium favors the synthesis of SAH not the hydrolysis of SAH. Thus removal of the hydrolysis products, homocysteine and adenosine, is critical to continual the SAM cycle, which is achieved by metabolizing homocysteine to methione via methione synthase. SAM is then regenerated from methionine to finish the cycle. The pathway is believed to occur universally in many organisms and is located in the cytosol[PMID 15024005]. The SAM cycle was shown to operate in young tea leaves where caffeine biosynthesis also occurs. The methyl group donated by SAM and the adenosine released from SAH were both incorporated to caffeine [PMID 11418110]. The methyl group is used in the three N-methylation steps of caffeine biosynthesis, whereas adenosine is one of the sources of the purine ring of caffeine.
